Exchange/demand reaction in Haemophilus parahaemolyticus HK385
Subsystem of AGORA2 Haemophilus parahaemolyticus HK385, a genome-scale metabolic model of Haemophilus parahaemolyticus HK385, version 2.01. It holds 131 reactions and 101 genes.
Reactions are grouped by the subsystem they have in other AGORA2 strains.

- ATP + H2O -> ADP + H+ + phosphate in the cytoplasm. Demand for ATP, Cytosolic, no gene assigned. MetaNetX MNXR892.
- -> DNA replication in the cytoplasm. DNA replication, encoded by HMPREF1050_RS04485 and unknown gene and HMPREF1050_RS04510 and unknown gene and HMPREF1050_RS05975 and HMPREF1050_RS06085 and HMPREF1050_RS04770 and HMPREF1050_RS04505 and unknown genes and HMPREF1050_RS02910 and HMPREF1050_RS02150 and HMPREF1050_RS08355 and HMPREF1050_RS08810 and HMPREF1050_RS07830 and HMPREF1050_RS08805 and unknown genes and HMPREF1050_RS07835 and unknown gene and HMPREF1050_RS02905 and HMPREF1050_RS09170 and HMPREF1050_RS02115.
- -> Protein biosynthesis in the cytoplasm. Protein biosynthesis, encoded by HMPREF1050_RS05000 and unknown gene and HMPREF1050_RS05010 and HMPREF1050_RS04440 and HMPREF1050_RS07445 and HMPREF1050_RS03055 and HMPREF1050_RS03090 and HMPREF1050_RS03870 and HMPREF1050_RS00720 and HMPREF1050_RS08350 and HMPREF1050_RS03035 and HMPREF1050_RS07410 and HMPREF1050_RS03855 and HMPREF1050_RS00210 and HMPREF1050_RS05035 and HMPREF1050_RS03050 and (HMPREF1050_RS09130 or HMPREF1050_RS03060) and HMPREF1050_RS06165 and HMPREF1050_RS08310 and HMPREF1050_RS02870 and HMPREF1050_RS02250 and unknown gene and HMPREF1050_RS01480 and HMPREF1050_RS00725 and HMPREF1050_RS03425 and HMPREF1050_RS03085 and HMPREF1050_RS03105 and HMPREF1050_RS05025 and unknown gene and HMPREF1050_RS03345 and HMPREF1050_RS09025 and HMPREF1050_RS09315 and HMPREF1050_RS01360 and HMPREF1050_RS07270 and HMPREF1050_RS02245 and HMPREF1050_RS03150 and HMPREF1050_RS04985 and HMPREF1050_RS06060 and HMPREF1050_RS01365 and HMPREF1050_RS03095 and HMPREF1050_RS00960 and HMPREF1050_RS06075 and HMPREF1050_RS03140 and HMPREF1050_RS03135 and HMPREF1050_RS03045 and HMPREF1050_RS00920 and HMPREF1050_RS03115 and HMPREF1050_RS05015 and HMPREF1050_RS00180 and HMPREF1050_RS04990 and HMPREF1050_RS00935 and HMPREF1050_RS00205 and HMPREF1050_RS04995 and HMPREF1050_RS09685 and HMPREF1050_RS03265 and HMPREF1050_RS05030 and unknown gene and HMPREF1050_RS00125 and HMPREF1050_RS00855 and HMPREF1050_RS03070 and HMPREF1050_RS07275 and HMPREF1050_RS03075 and HMPREF1050_RS03110 and HMPREF1050_RS05005 and HMPREF1050_RS08555 and HMPREF1050_RS03080 and HMPREF1050_RS04220 and HMPREF1050_RS08025 and HMPREF1050_RS08860 and HMPREF1050_RS08125 and (HMPREF1050_RS09125 or HMPREF1050_RS06195) and HMPREF1050_RS03100 and HMPREF1050_RS09020 and HMPREF1050_RS05020 and HMPREF1050_RS08200 and HMPREF1050_RS04190 and HMPREF1050_RS00930.
- -> RNA transcription in the cytoplasm. RNA transcription, encoded by HMPREF1050_RS00185 and HMPREF1050_RS03410 and unknown genes and HMPREF1050_RS03865 and HMPREF1050_RS03620 and HMPREF1050_RS04270 and HMPREF1050_RS01235 and unknown gene and HMPREF1050_RS00490 and HMPREF1050_RS03040 and HMPREF1050_RS04930 and HMPREF1050_RS04935.
Boundary reactions, cytoplasm, leaves the system: 5-deoxyribose.
Boundary reactions, cytoplasm, both ways: 4,5-dihydroxy-2,3-pentanedione; Produced biomass.
Boundary reactions, extracellular, both ways: meso-2,6-Diaminoheptanedioate; 5-Fluorouracil; 7-Aminoclonazepam; L-cysteate(1-); Acetate; Acetaldehyde; N-acetyl-D-glucosamine; S-Adenosyl-L-homocysteine; 2-Oxoglutarate; L-alanine; L-alanyl-L-aspartate; L-alanyl-L-glutamine; L-alanyl-L-glutamate; L-alanylglycine; L-alanyl-L-histidine; L-alanyl-L-leucine; L-alanyl-L-threonine; 7-Amino Nitrozepam; Arbutin; L-arginine; L-asparagine; L-aspartate; butanesulfonate; calcium(2+); Cadmium; L-cysteinylglycine; Chloramphenicol; Choline; Citrate; Chloride; Carbon dioxide; Co2+; Cu2+; Clonazepam; Gemcitabine; 2,2-Difluorodeoxyuridine; ethanesulfonate; Ethanol; 5-Fluorocytosine; Fe2+; Fe3+; Folate; Formate; D-Fructose; Fumarate; D-Galactose; galactitol; D-Glucosamine; D-glucose; L-glutamate; Glycyl-L-asparagine; Glycyl-L-aspartate; Gly-Cys; Glycyl-L-glutamine; Glycyl-L-glutamate; Glycylleucine; Glycyl-L-methionine; Glycylphenylalanine; Glycylproline; Glycyl-L-tyrosine; proton; Water; Hexadecanoate (n-C16:0); hexanesulfonate; Hg2+; Hypoxanthine; L-isoleucine; Isethionic acid; potassium; D-lactate; L-lactate; L-leucine; L-lysine; L-malate; Maltose; Maltohexaose; maltotriose; D-Mannose; D-Methionine; L-methionine; L-methionyl-L-alanine; L-methionine-R-sulfoxide; L-Methionine Sulfoxide; magnesium; Mn2+; D-Mannitol; 3-(n-Morpholino)Propanesulfonic Acid; methanesulfonate; Sodium; Nitrosochloramphenicol; Ammonium; NMN; Nitrazepam, Benzalin, Neozepam; O2; octadecanoate (n-C18:0); Lead; L-phenylalanine; Protoheme; hydrogenphosphate; (R)-Pantothenate; Diphosphate; Phenylpropanoate; L-proline; Putrescine; Salicin; D-glucitol; L-serine; Siroheme; sulfate; Spermidine; Succinate; Sucrose; sulfoacetate; Taurine; Thiamin; Trehalose; L-tryptophan; tetradecanoate (n-C14:0); L-tyrosine; uracil; Urea; L-valine; Xanthine; Zinc.